Organism: Triticum dicoccoides
Source: MapMan bin assignment (PLAZA 5.0)

Genes assigned to this bin (8):
LOC119291832, TRIDC5BG004540, LOC119366505, TRIDC5AG004350, TRIDC7AG050040, LOC119357219, TRIDC7BG043770, LOC119303929

MapMan bin: Solute transport > carrier-mediated transport > CPA superfamily > CPA-2 family > proton:potassium cation antiporter (KEA)
Identifier: 24.2.8.2.2
Parent bin: Solute transport > carrier-mediated transport > CPA superfamily > CPA-2 family
